A KEGG organism pathway
Organism: Scomber japonicus (chub mackerel) (Eukaryotes > Animals > Fishes > other Teleostei)
The steps and any description are KEGG's general ones. This genome's genes are matched to them by orthology.

[Reaction sequence 1]
(1) Pantothenate => D-4'-Phosphopantothenate. ATP + Pantothenate <=> ADP + D-4'-Phosphopantothenate (R03018, EC 2.7.1.33). Catalysed by type II pantothenate kinase: pank1a (128373034), pank2 (128375459).
(2) D-4'-Phosphopantothenate => (R)-4'-Phosphopantothenoyl-L-cysteine. ATP + D-4'-Phosphopantothenate + L-Cysteine <=> AMP + Diphosphate + (R)-4'-Phosphopantothenoyl-L-cysteine (R04230, EC 6.3.2.51). Catalysed by phosphopantothenate---cysteine ligase (ATP): ppcs (128355142).
(3) (R)-4'-Phosphopantothenoyl-L-cysteine => Pantetheine 4'-phosphate. (R)-4'-Phosphopantothenoyl-L-cysteine <=> Pantetheine 4'-phosphate + CO2 (R03269, EC 4.1.1.36). Catalysed by phosphopantothenoylcysteine decarboxylase: ppcdc (128358841).
(4) Pantetheine 4'-phosphate <=> Dephospho-CoA. ATP + Pantetheine 4'-phosphate <=> Diphosphate + Dephospho-CoA (R03035, EC 2.7.7.3). Catalysed by phosphopantetheine adenylyltransferase / dephospho-CoA kinase: coasy (128381269).
(5) Dephospho-CoA => CoA. ATP + Dephospho-CoA <=> ADP + CoA (R00130, EC 2.7.1.24). Catalysed by dephospho-CoA kinase: dcakd (128381372); phosphopantetheine adenylyltransferase / dephospho-CoA kinase: coasy.

[Reaction sequence 2]
(1) Uracil <=> 5,6-Dihydrouracil. 5,6-Dihydrouracil + NADP+ <=> Uracil + NADPH + H+ (R00978, EC 1.3.1.2). Catalysed by dihydropyrimidine dehydrogenase (NADP+): dpydb (128368849).
(2) 5,6-Dihydrouracil => 3-Ureidopropionate. 5,6-Dihydrouracil + H2O <=> 3-Ureidopropionate (R02269, EC 3.5.2.2). Catalysed by dihydropyrimidinase: dpys (128365902).
(3) 3-Ureidopropionate => beta-Alanine. 3-Ureidopropionate + H2O <=> beta-Alanine + CO2 + Ammonia (R00905, EC 3.5.1.6). Catalysed by beta-ureidopropionase: upb1 (128364391).
(4) New starting compound: Thymine => (R)-5,6-Dihydrothymine. (R)-5,6-Dihydrothymine + NADP+ <=> Thymine + NADPH + H+ (R01415, EC 1.3.1.2). Catalysed by dihydropyrimidine dehydrogenase (NADP+): dpydb.
(5) (R)-5,6-Dihydrothymine => (R)-3-Ureidoisobutyrate. (R)-5,6-Dihydrothymine + H2O <=> (R)-3-Ureidoisobutyrate (R03055, EC 3.5.2.2). Catalysed by dihydropyrimidinase: dpys.
(6) (R)-3-Ureidoisobutyrate => (R)-3-Amino-2-methylpropanoate. (R)-3-Ureidoisobutyrate + H2O <=> (R)-3-Amino-2-methylpropanoate + CO2 + Ammonia (R04666, EC 3.5.1.6). Catalysed by beta-ureidopropionase: upb1.

[Further reactions]
* L-Valine <=> 3-Methyl-2-oxobutanoic acid. L-Valine + 2-Oxoglutarate <=> 3-Methyl-2-oxobutanoic acid + L-Glutamate (R01214, EC 2.6.1.42). Catalysed by branched-chain amino acid aminotransferase: bcat1 (128353069), bcat2 (128378927).
* L-Aspartate => beta-Alanine. L-Aspartate <=> beta-Alanine + CO2 (R00489, EC 4.1.1.11). Catalysed by sulfinoalanine decarboxylase / aspartate 1-decarboxylase: csad (128357898), 128365962.
* 3-Aminopropanal => beta-Alanine. 3-Aminopropanal + NAD+ + H2O <=> beta-Alanine + NADH + H+ (R00904, EC 1.2.1.3). Catalysed by aldehyde dehydrogenase (NAD+): 128360808, 128360809, 128367035, aldh3a2b (128371124), aldh16a1 (128378962).
* Pantetheine 4'-phosphate <=> Dephospho-CoA. Dephospho-CoA + H2O <=> Pantetheine 4'-phosphate + AMP (R03036, EC 3.6.1.9). Catalysed by ectonucleotide pyrophosphatase/phosphodiesterase family member 1/3: 128374592, enpp1 (128377220).
* CoA + Apo-[acyl-carrier protein] => Acyl-carrier protein + Adenosine 3',5'-bisphosphate. CoA + Apo-[acyl-carrier protein] <=> Adenosine 3',5'-bisphosphate + Acyl-carrier protein (R01625, EC 2.7.8.-). Catalysed by 4'-phosphopantetheinyl transferase: aasdhppt (128360540).
* Pantetheine => Pantetheine 4'-phosphate. ATP + Pantetheine <=> ADP + Pantetheine 4'-phosphate (R02971, EC 2.7.1.33). Catalysed by type II pantothenate kinase: pank1a, pank2.
* N-((R)-Pantothenoyl)-L-cysteine => (R)-4'-Phosphopantothenoyl-L-cysteine. ATP + N-((R)-Pantothenoyl)-L-cysteine <=> ADP + (R)-4'-Phosphopantothenoyl-L-cysteine (R04391, EC 2.7.1.33). Catalysed by type II pantothenate kinase: pank1a, pank2.

Name of this pathway: Pantothenate and CoA biosynthesis - Scomber japonicus (chub mackerel)
KEGG pathway sjo00770
Class: Metabolism > Metabolism of cofactors and vitamins

[Modules complete in this genome]
* Pyrimidine degradation, uracil => beta-alanine, thymine => 3-aminoisobutanoate (M00046)
* Coenzyme A biosynthesis, pantothenate => CoA (M00120)
